RNA biosynthesis > organelle machinery > RNA polymerase activities > plastid-encoded RNA polymerase (PEP) complex > core components > core component RpoC1
Lupinus albus, MapMan bin assignment (PLAZA 5.0)

Identifier: 15.6.1.2.1.3
Parent bin: RNA biosynthesis > organelle machinery > RNA polymerase activities > plastid-encoded RNA polymerase (PEP) complex > core components

Genes assigned to this bin (2):
- Lalb_Chr09g0335381
- Lalb_Chr24g0400941
